Fatty acid biosynthesis - Oscillibacter valericigenes
KEGG pathway ova00061
Organism: Oscillibacter valericigenes (Prokaryotes > Bacteria > Clostridia > Oscillibacter)
The steps and any description are KEGG's general ones. This genome's genes are matched to them by orthology.
Class: Metabolism > Lipid metabolism

## Fatty acid biosynthesis, elongation (module M00083, complete in this genome)
1) Acetyl-[acyl-carrier protein] + Malonyl-[acyl-carrier protein] => Acetoacetyl-[acp]. Acetyl-[acyl-carrier protein] + Malonyl-[acyl-carrier protein] <=> Acetoacetyl-[acp] + CO2 + Acyl-carrier protein (R04355, EC 2.3.1.179). Catalysed by 3-oxoacyl-[acyl-carrier-protein] synthase II: fabF (OBV_37330).
2) Acetoacetyl-[acp] <=> (3R)-3-Hydroxybutanoyl-[acyl-carrier protein]. (3R)-3-Hydroxybutanoyl-[acyl-carrier protein] + NADP+ <=> Acetoacetyl-[acp] + NADPH + H+ (R04533, EC 1.1.1.100). Catalysed by 3-oxoacyl-[acyl-carrier protein] reductase: fabG (OBV_34500), fabG (OBV_37340), fabG (OBV_38060), fabG (OBV_40660).
3) (3R)-3-Hydroxybutanoyl-[acyl-carrier protein] <=> But-2-enoyl-[acyl-carrier protein]. (3R)-3-Hydroxybutanoyl-[acyl-carrier protein] <=> But-2-enoyl-[acyl-carrier protein] + H2O (R04428, EC 4.2.1.59). Catalysed by 3-hydroxyacyl-[acyl-carrier-protein] dehydratase: fabZ (OBV_01100), fabZ (OBV_03750), fabZ (OBV_37320).
4) But-2-enoyl-[acyl-carrier protein] <=> Butyryl-[acp]. Butyryl-[acp] + NAD+ <=> But-2-enoyl-[acyl-carrier protein] + NADH + H+ (R04429, EC 1.3.1.9). Catalysed by enoyl-[acyl-carrier protein] reductase II: fabK (OBV_37360).
5) Butyryl-[acp] + Malonyl-[acyl-carrier protein] => 3-Oxohexanoyl-[acp]. Butyryl-[acp] + Malonyl-[acyl-carrier protein] <=> 3-Oxohexanoyl-[acp] + CO2 + Acyl-carrier protein (R04952, EC 2.3.1.179). Catalysed by 3-oxoacyl-[acyl-carrier-protein] synthase II: fabF.
6) 3-Oxohexanoyl-[acp] <=> (3R)-3-Hydroxyhexanoyl-[acyl-carrier protein]. (3R)-3-Hydroxyhexanoyl-[acyl-carrier protein] + NADP+ <=> 3-Oxohexanoyl-[acp] + NADPH + H+ (R04953, EC 1.1.1.100). Catalysed by 3-oxoacyl-[acyl-carrier protein] reductase: fabG.
7) (3R)-3-Hydroxyhexanoyl-[acyl-carrier protein] <=> trans-Hex-2-enoyl-[acp]. (3R)-3-Hydroxyhexanoyl-[acyl-carrier protein] <=> trans-Hex-2-enoyl-[acp] + H2O (R04954, EC 4.2.1.59). Catalysed by 3-hydroxyacyl-[acyl-carrier-protein] dehydratase: fabZ.
8) trans-Hex-2-enoyl-[acp] <=> Hexanoyl-[acp]. Hexanoyl-[acp] + NAD+ <=> trans-Hex-2-enoyl-[acp] + NADH + H+ (R04955, EC 1.3.1.9). Catalysed by enoyl-[acyl-carrier protein] reductase II: fabK.
9) Hexanoyl-[acp] + Malonyl-[acyl-carrier protein] => 3-Oxooctanoyl-[acp]. Hexanoyl-[acp] + Malonyl-[acyl-carrier protein] <=> 3-Oxooctanoyl-[acp] + CO2 + Acyl-carrier protein (R04957, EC 2.3.1.179). Catalysed by 3-oxoacyl-[acyl-carrier-protein] synthase II: fabF.
10) 3-Oxooctanoyl-[acp] <=> (3R)-3-Hydroxyoctanoyl-[acyl-carrier protein]. (3R)-3-Hydroxyoctanoyl-[acyl-carrier protein] + NADP+ <=> 3-Oxooctanoyl-[acp] + NADPH + H+ (R04536, EC 1.1.1.100). Catalysed by 3-oxoacyl-[acyl-carrier protein] reductase: fabG.
11) (3R)-3-Hydroxyoctanoyl-[acyl-carrier protein] <=> trans-Oct-2-enoyl-[acp]. (3R)-3-Hydroxyoctanoyl-[acyl-carrier protein] <=> trans-Oct-2-enoyl-[acp] + H2O (R04537, EC 4.2.1.59). Catalysed by 3-hydroxyacyl-[acyl-carrier-protein] dehydratase: fabZ.
12) trans-Oct-2-enoyl-[acp] <=> Octanoyl-[acp]. Octanoyl-[acp] + NAD+ <=> trans-Oct-2-enoyl-[acp] + NADH + H+ (R04958, EC 1.3.1.9). Catalysed by enoyl-[acyl-carrier protein] reductase II: fabK.
13) Octanoyl-[acp] + Malonyl-[acyl-carrier protein] => 3-Oxodecanoyl-[acp]. Octanoyl-[acp] + Malonyl-[acyl-carrier protein] <=> 3-Oxodecanoyl-[acp] + CO2 + Acyl-carrier protein (R04960, EC 2.3.1.179). Catalysed by 3-oxoacyl-[acyl-carrier-protein] synthase II: fabF.
14) 3-Oxodecanoyl-[acp] <=> (3R)-3-Hydroxydecanoyl-[acyl-carrier protein]. (3R)-3-Hydroxydecanoyl-[acyl-carrier protein] + NADP+ <=> 3-Oxodecanoyl-[acp] + NADPH (R04534, EC 1.1.1.100). Catalysed by 3-oxoacyl-[acyl-carrier protein] reductase: fabG.
15) (3R)-3-Hydroxydecanoyl-[acyl-carrier protein] <=> trans-Dec-2-enoyl-[acp]. (3R)-3-Hydroxydecanoyl-[acyl-carrier protein] <=> trans-Dec-2-enoyl-[acp] + H2O (R04535, EC 4.2.1.59). Catalysed by 3-hydroxyacyl-[acyl-carrier-protein] dehydratase: fabZ.
16) trans-Dec-2-enoyl-[acp] <=> Decanoyl-[acp]. Decanoyl-[acp] + NAD+ <=> trans-Dec-2-enoyl-[acp] + NADH + H+ (R04961, EC 1.3.1.9). Catalysed by enoyl-[acyl-carrier protein] reductase II: fabK.
17) Decanoyl-[acp] + Malonyl-[acyl-carrier protein] => 3-Oxododecanoyl-[acp]. Decanoyl-[acp] + Malonyl-[acyl-carrier protein] <=> 3-Oxododecanoyl-[acp] + CO2 + Acyl-carrier protein (R04963, EC 2.3.1.179). Catalysed by 3-oxoacyl-[acyl-carrier-protein] synthase II: fabF.
18) 3-Oxododecanoyl-[acp] <=> (3R)-3-Hydroxydodecanoyl-[acyl-carrier protein]. (3R)-3-Hydroxydodecanoyl-[acyl-carrier protein] + NADP+ <=> 3-Oxododecanoyl-[acp] + NADPH + H+ (R04964, EC 1.1.1.100). Catalysed by 3-oxoacyl-[acyl-carrier protein] reductase: fabG.
19) (3R)-3-Hydroxydodecanoyl-[acyl-carrier protein] <=> trans-Dodec-2-enoyl-[acp]. (3R)-3-Hydroxydodecanoyl-[acyl-carrier protein] <=> trans-Dodec-2-enoyl-[acp] + H2O (R04965, EC 4.2.1.59). Catalysed by 3-hydroxyacyl-[acyl-carrier-protein] dehydratase: fabZ.
20) trans-Dodec-2-enoyl-[acp] <=> Dodecanoyl-[acyl-carrier protein]. Dodecanoyl-[acyl-carrier protein] + NAD+ <=> trans-Dodec-2-enoyl-[acp] + NADH + H+ (R04724, EC 1.3.1.9). Catalysed by enoyl-[acyl-carrier protein] reductase II: fabK.
21) Dodecanoyl-[acyl-carrier protein] + Malonyl-[acyl-carrier protein] => 3-Oxotetradecanoyl-[acp]. Dodecanoyl-[acyl-carrier protein] + Malonyl-[acyl-carrier protein] <=> 3-Oxotetradecanoyl-[acp] + CO2 + Acyl-carrier protein (R04726, EC 2.3.1.179). Catalysed by 3-oxoacyl-[acyl-carrier-protein] synthase II: fabF.
22) 3-Oxotetradecanoyl-[acp] <=> (3R)-3-Hydroxytetradecanoyl-[acyl-carrier protein]. (3R)-3-Hydroxytetradecanoyl-[acyl-carrier protein] + NADP+ <=> 3-Oxotetradecanoyl-[acp] + NADPH + H+ (R04566, EC 1.1.1.100). Catalysed by 3-oxoacyl-[acyl-carrier protein] reductase: fabG.
23) (3R)-3-Hydroxytetradecanoyl-[acyl-carrier protein] <=> trans-Tetradec-2-enoyl-[acp]. (3R)-3-Hydroxytetradecanoyl-[acyl-carrier protein] <=> trans-Tetradec-2-enoyl-[acp] + H2O (R04568, EC 4.2.1.59). Catalysed by 3-hydroxyacyl-[acyl-carrier-protein] dehydratase: fabZ.
24) trans-Tetradec-2-enoyl-[acp] <=> Tetradecanoyl-[acp]. Tetradecanoyl-[acp] + NAD+ <=> trans-Tetradec-2-enoyl-[acp] + NADH + H+ (R04966, EC 1.3.1.9). Catalysed by enoyl-[acyl-carrier protein] reductase II: fabK.
25) Tetradecanoyl-[acp] + Malonyl-[acyl-carrier protein] => 3-Oxohexadecanoyl-[acp]. Tetradecanoyl-[acp] + Malonyl-[acyl-carrier protein] <=> 3-Oxohexadecanoyl-[acp] + CO2 + Acyl-carrier protein (R04968, EC 2.3.1.179). Catalysed by 3-oxoacyl-[acyl-carrier-protein] synthase II: fabF.
26) 3-Oxohexadecanoyl-[acp] <=> (3R)-3-Hydroxypalmitoyl-[acyl-carrier protein]. (3R)-3-Hydroxypalmitoyl-[acyl-carrier protein] + NADP+ <=> 3-Oxohexadecanoyl-[acp] + NADPH + H+ (R04543, EC 1.1.1.100). Catalysed by 3-oxoacyl-[acyl-carrier protein] reductase: fabG.
27) (3R)-3-Hydroxypalmitoyl-[acyl-carrier protein] <=> trans-Hexadec-2-enoyl-[acp]. (3R)-3-Hydroxypalmitoyl-[acyl-carrier protein] <=> trans-Hexadec-2-enoyl-[acp] + H2O (R04544, EC 4.2.1.59). Catalysed by 3-hydroxyacyl-[acyl-carrier-protein] dehydratase: fabZ.
28) trans-Hexadec-2-enoyl-[acp] <=> Hexadecanoyl-[acp]. Hexadecanoyl-[acp] + NAD+ <=> trans-Hexadec-2-enoyl-[acp] + NADH + H+ (R04969, EC 1.3.1.9). Catalysed by enoyl-[acyl-carrier protein] reductase II: fabK.

## Fatty acid biosynthesis, initiation (module M00082, complete in this genome)
1) Acetyl-CoA <=> Malonyl-CoA. ATP + Acetyl-CoA + HCO3- <=> ADP + Orthophosphate + Malonyl-CoA (R00742, EC 6.4.1.2). Catalysed by acetyl-CoA carboxylase, biotin carboxylase subunit: accC (OBV_37400); acetyl-CoA carboxylase carboxyl transferase subunit alpha: accA (OBV_37380); acetyl-CoA carboxylase carboxyl transferase subunit beta: accD (OBV_37390); acetyl-CoA carboxylase biotin carboxyl carrier protein: accB (OBV_37410).
2) Malonyl-CoA => Malonyl-[acyl-carrier protein]. Malonyl-CoA + Acyl-carrier protein <=> CoA + Malonyl-[acyl-carrier protein] (R01626, EC 2.3.1.39). Catalysed by [acyl-carrier-protein] S-malonyltransferase: fabD (OBV_37350).
3) From the substrate of step 1: Acetyl-CoA => Acetyl-[acyl-carrier protein]. Reaction R01624. No gene is listed for this step.
4) Acetyl-[acyl-carrier protein] + Malonyl-[acyl-carrier protein] => Acetoacetyl-[acp]. Reaction R04355 (fabF), as in step 1 of module M00083.
Alternative to steps 3-4: Acetyl-CoA + Malonyl-[acyl-carrier protein] => Acetoacetyl-[acp]. Acetyl-CoA + Malonyl-[acyl-carrier protein] <=> Acetoacetyl-[acp] + CoA + CO2 (R10707, EC 2.3.1.180). Catalysed by 3-oxoacyl-[acyl-carrier-protein] synthase III: fabH (OBV_37370).

## Further reactions
Acyl-[acyl-carrier protein] + Malonyl-[acyl-carrier protein] => 3-Oxoacyl-[acyl-carrier protein]. Acyl-[acyl-carrier protein] + Malonyl-[acyl-carrier protein] <=> 3-Oxoacyl-[acyl-carrier protein] + CO2 + Acyl-carrier protein (R02768, EC 2.3.1.179). Catalysed by 3-oxoacyl-[acyl-carrier-protein] synthase II: fabF.
3-Oxoacyl-[acyl-carrier protein] <=> (3R)-3-Hydroxyacyl-[acyl-carrier protein]. (3R)-3-Hydroxyacyl-[acyl-carrier protein] + NADP+ <=> 3-Oxoacyl-[acyl-carrier protein] + NADPH + H+ (R02767, EC 1.1.1.100). Catalysed by 3-oxoacyl-[acyl-carrier protein] reductase: fabG.
(3R)-3-Hydroxyacyl-[acyl-carrier protein] <=> trans-2,3-Dehydroacyl-[acyl-carrier protein]. (3R)-3-Hydroxyacyl-[acyl-carrier protein] <=> trans-2,3-Dehydroacyl-[acyl-carrier protein] + H2O (R10208, EC 4.2.1.59). Catalysed by 3-hydroxyacyl-[acyl-carrier-protein] dehydratase: fabZ.
trans-2,3-Dehydroacyl-[acyl-carrier protein] <=> Acyl-[acyl-carrier protein]. Acyl-[acyl-carrier protein] + NAD+ <=> trans-2,3-Dehydroacyl-[acyl-carrier protein] + NADH + H+ (R01403, EC 1.3.1.9). Catalysed by enoyl-[acyl-carrier protein] reductase II: fabK.
Hexadecanoyl-[acp] + Malonyl-[acyl-carrier protein] => 3-Oxostearoyl-[acp]. Hexadecanoyl-[acp] + Malonyl-[acyl-carrier protein] <=> 3-Oxostearoyl-[acp] + Acyl-carrier protein + CO2 (R07762, EC 2.3.1.179). Catalysed by 3-oxoacyl-[acyl-carrier-protein] synthase II: fabF.
3-Oxostearoyl-[acp] <=> (3R)-3-Hydroxyoctadecanoyl-[acyl-carrier protein]. 3-Oxostearoyl-[acp] + NADPH + H+ <=> (3R)-3-Hydroxyoctadecanoyl-[acyl-carrier protein] + NADP+ (R07763, EC 1.1.1.100). Catalysed by 3-oxoacyl-[acyl-carrier protein] reductase: fabG.
(3R)-3-Hydroxyoctadecanoyl-[acyl-carrier protein] <=> (2E)-Octadecenoyl-[acp]. (3R)-3-Hydroxyoctadecanoyl-[acyl-carrier protein] <=> (2E)-Octadecenoyl-[acp] + H2O (R07764, EC 2.3.1.-, 4.2.1.-). Catalysed by 3-hydroxyacyl-[acyl-carrier-protein] dehydratase: fabZ.
(2E)-Octadecenoyl-[acp] <=> Octadecanoyl-[acyl-carrier protein]. (2E)-Octadecenoyl-[acp] + NADH + H+ <=> Octadecanoyl-[acyl-carrier protein] + NAD+ (R07765, EC 1.3.1.9). Catalysed by enoyl-[acyl-carrier protein] reductase II: fabK.

## Other genes on the map
acp (OBV_25750): acyl carrier protein [K02078]
acp (OBV_37420): acyl carrier protein [K02078]

## Modules complete in this genome
Fatty acid biosynthesis, initiation (M00082)
Fatty acid biosynthesis, elongation (M00083)
